Regulon: Migut.L02052 targets
Species: Mimulus guttatus
Database: PlantRegMap
Method: promoter scan with the factor's binding motif, no further support

Genes with the motif in their promoter (387):
Migut.A00088, Migut.A00211, Migut.A00212, Migut.A00233, Migut.A00239, Migut.A00246, Migut.A00277, Migut.A00348, Migut.A00365, Migut.A00535, Migut.A00561, Migut.A00611, Migut.A00617, Migut.A00666, Migut.A00726, Migut.A00769, Migut.A00798, Migut.A00821, Migut.A00849, Migut.B00035, Migut.B00110, Migut.B00197, Migut.B00253, Migut.B00324, Migut.B00347,
Migut.B00369, Migut.B00690, Migut.B00710, Migut.B00740, Migut.B00798, Migut.B00799, Migut.B01190, Migut.B01202, Migut.B01495, Migut.B01575, Migut.B01673, Migut.B01739, Migut.B01745, Migut.B01761, Migut.B01778, Migut.B01794, Migut.B01824, Migut.B01906, Migut.C00167, Migut.C00168, Migut.C00273, Migut.C00625, Migut.C00673, Migut.C00776, Migut.C00828,
Migut.C00993, Migut.C01041, Migut.C01104, Migut.C01204, Migut.C01302, Migut.C01407, Migut.D00063, Migut.D00115, Migut.D00143, Migut.D00209, Migut.D00236, Migut.D00282, Migut.D00283, Migut.D00378, Migut.D00404, Migut.D00418, Migut.D00436, Migut.D00561, Migut.D00639, Migut.D00672, Migut.D00681, Migut.D00718, Migut.D01018, Migut.D01025, Migut.D01035,
Migut.D01057, Migut.D01107, Migut.D01245, Migut.D01504, Migut.D01581, Migut.D01586, Migut.D01705, Migut.D01957, Migut.D02031, Migut.D02080, Migut.D02123, Migut.D02252, Migut.D02369, Migut.D02459, Migut.D02461, Migut.D02489, Migut.D02510, Migut.D02543, Migut.D02546, Migut.D02547, Migut.E00070, Migut.E00072, Migut.E00157, Migut.E00204, Migut.E00222,
Migut.E00250, Migut.E00313, Migut.E00331, Migut.E00679, Migut.E00754, Migut.E00755, Migut.E00756, Migut.E00761, Migut.E00782, Migut.E00796, Migut.E00801, Migut.E01080, Migut.E01594, Migut.E01776, Migut.E01780, Migut.F00285, Migut.F00293, Migut.F00317, Migut.F00335, Migut.F00366, Migut.F00461, Migut.F00499, Migut.F00503, Migut.F00526, Migut.F00528,
Migut.F00558, Migut.F00684, Migut.F00809, Migut.F00871, Migut.F00902, Migut.F00958, Migut.F01100, Migut.F01276, Migut.F01286, Migut.F01428, Migut.F01430, Migut.F01631, Migut.F01675, Migut.F01678, Migut.F01751, Migut.F01792, Migut.F01812, Migut.F01839, Migut.F01886, Migut.F01927, Migut.F01953, Migut.F01964, Migut.F01982, Migut.F02029, Migut.F02077,
Migut.F02113, Migut.F02114, Migut.F02118, Migut.G00007, Migut.G00072, Migut.G00076, Migut.G00077, Migut.G00112, Migut.G00147, Migut.G00260, Migut.G00338, Migut.G00445, Migut.G00534, Migut.G00543, Migut.G00570, Migut.G00786, Migut.G00929, Migut.G00945, Migut.G00967, Migut.G01057, Migut.G01132, Migut.G01260, Migut.G01262, Migut.G01264, Migut.G01265,
Migut.G01267, Migut.G01269, Migut.H00035, Migut.H00063, Migut.H00175, Migut.H00189, Migut.H00195, Migut.H00196, Migut.H00307, Migut.H00338, Migut.H00379, Migut.H00436, Migut.H00477, Migut.H00486, Migut.H00515, Migut.H00646, Migut.H00915, Migut.H00916, Migut.H01009, Migut.H01010, Migut.H01278, Migut.H01291, Migut.H01340, Migut.H01370, Migut.H01448,
Migut.H01449, Migut.H01483, Migut.H01579, Migut.H01768, Migut.H01774, Migut.H01829, Migut.H01875, Migut.H02275, Migut.H02555, Migut.I00156, Migut.I00191, Migut.I00194, Migut.I00405, Migut.I00407, Migut.I00569, Migut.I00621, Migut.I00627, Migut.I00628, Migut.I00662, Migut.I00675, Migut.I00687, Migut.I00688, Migut.I00730, Migut.I00735, Migut.I00761,
Migut.I00888, Migut.I00895, Migut.I00920, Migut.I01119, Migut.I01127, Migut.J00031, Migut.J00039, Migut.J00055, Migut.J00110, Migut.J00124, Migut.J00580, Migut.J00622, Migut.J00625, Migut.J00626, Migut.J00627, Migut.J00628, Migut.J00629, Migut.J00631, Migut.J00632, Migut.J00633, Migut.J00643, Migut.J00798, Migut.J00850, Migut.J01134, Migut.J01168,
Migut.J01272, Migut.J01365, Migut.J01443, Migut.J01617, Migut.J01697, Migut.J01739, Migut.J01765, Migut.J01803, Migut.J01881, Migut.K00166, Migut.K00250, Migut.K00327, Migut.K00724, Migut.K00761, Migut.K00941, Migut.K01074, Migut.K01077, Migut.K01268, Migut.K01287, Migut.K01436, Migut.K01452, Migut.L00103, Migut.L00105, Migut.L00151, Migut.L00273,
Migut.L00412, Migut.L00508, Migut.L00590, Migut.L00604, Migut.L00637, Migut.L00720, Migut.L01063, Migut.L01237, Migut.L01238, Migut.L01263, Migut.L01264, Migut.L01294, Migut.L01354, Migut.L01380, Migut.L01388, Migut.L01449, Migut.L01508, Migut.L01592, Migut.L01607, Migut.L01726, Migut.L01727, Migut.L01760, Migut.L01773, Migut.L01853, Migut.L01929,
Migut.L01975, Migut.L02050, Migut.M00096, Migut.M00101, Migut.M00123, Migut.M00186, Migut.M00255, Migut.M00402, Migut.M00559, Migut.M00756, Migut.M00836, Migut.M00901, Migut.M00990, Migut.M00999, Migut.M01050, Migut.M01071, Migut.M01098, Migut.M01105, Migut.M01172, Migut.M01240, Migut.M01302, Migut.M01362, Migut.M01368, Migut.M01380, Migut.M01431,
Migut.M01481, Migut.M01482, Migut.M01538, Migut.M01564, Migut.M01631, Migut.M01815, Migut.M01899, Migut.M01918, Migut.M01961, Migut.N00072, Migut.N00086, Migut.N00153, Migut.N00271, Migut.N00312, Migut.N00435, Migut.N00454, Migut.N00618, Migut.N00672, Migut.N00735, Migut.N00813, Migut.N01094, Migut.N01127, Migut.N01130, Migut.N01223, Migut.N01228,
Migut.N01297, Migut.N01306, Migut.N01412, Migut.N01426, Migut.N01667, Migut.N01828, Migut.N01884, Migut.N02009, Migut.N02107, Migut.N02113, Migut.N02233, Migut.N02294, Migut.N02328, Migut.N02406, Migut.N02562, Migut.N02573, Migut.N02647, Migut.N02687, Migut.N02698, Migut.N02704, Migut.N02739, Migut.N02814, Migut.N03137, Migut.N03168, Migut.N03193,
Migut.N03247, Migut.N03278, Migut.O00001, Migut.O00179, Migut.O00420, Migut.O00433, Migut.O00446, Migut.O00460, Migut.O00555, Migut.O00698, Migut.O00713, Migut.O00912
